Protein homeostasis > protein quality control > mitochondrial Hsp70 chaperone system
Ananas comosus, MapMan bin assignment (PLAZA 5.0)

Identifier: 19.1.3
Parent bin: Protein homeostasis > protein quality control
Child terms with annotated genes: Protein homeostasis > protein quality control > mitochondrial Hsp70 chaperone system > chaperone (mtHsc70) (4); Protein homeostasis > protein quality control > mitochondrial Hsp70 chaperone system > co-chaperone (Hsp40) (3); Protein homeostasis > protein quality control > mitochondrial Hsp70 chaperone system > nucleotide exchange factor (MGE) (1)

Protein homeostasis > protein quality control > mitochondrial Hsp70 chaperone system > chaperone (mtHsc70) (4):
LOC109725797, LOC109713973, Aco031458, LOC109707549

Protein homeostasis > protein quality control > mitochondrial Hsp70 chaperone system > co-chaperone (Hsp40) (3):
Aco002752 LOC109723539 LOC109727579

Protein homeostasis > protein quality control > mitochondrial Hsp70 chaperone system > nucleotide exchange factor (MGE) (1):
Aco024884
